Malonyl-CoA biosynthesis in Colletotrichum chlorophyti

Class: Lipid metabolism. Proteins placed by automatic annotation (unreviewed entries).

Sub-pathway: malonyl-CoA from acetyl-CoA
Step 1 of 1: biotin carboxylase (EC 6.3.4.14); acetyl-CoA carboxylase (EC 6.4.1.2). Genes: CCHL11_03162 (A0A1Q8RGK0)
  N(6)-biotinyl-L-lysyl-[protein] + hydrogencarbonate + ATP = N(6)-carboxybiotinyl-L-lysyl-[protein] + ADP + phosphate + H(+) [RHEA:13501]
  hydrogencarbonate + acetyl-CoA + ATP = malonyl-CoA + ADP + phosphate + H(+) [RHEA:11308]
